One subsystem of EMBL GEMs Hippea jasoniae Mar08 272r, a genome-scale metabolic model of Hippea jasoniae Mar08 272r: 17 reactions and 10 genes.
The model file names no subsystems; reactions are grouped by the subsystem or pathway that their identifiers have in BiGG, VMH, KEGG or MetaCyc, so a group may be only a fragment of its pathway.

reaction | equation | compartment | EC | gene rule | PMID
Murein D,D-endopeptidase (murein4px4p) (periplasm) | H2O + Two disacharide linked murein units, tetrapeptide corsslinked tetrapeptide (A2pm->D-ala) (middle of chain) => Two linked disacharide tetrapeptide murein units (uncrosslinked, middle of chain) | periplasm | - | - | -
Murein lytic transglycosylase (murein4p4p) (periplasm) | Two linked disacharide tetrapeptide murein units (uncrosslinked, middle of chain) => 2 N-Acetyl-D-glucosamine(anhydrous)N-Acetylmuramyl-tetrapeptide | periplasm | - | WP_035587629.1 or WP_035588885.1 or WP_084675031.1 | -
GlcNAc-anhMurNAc tetrapeptide transport in via proton symport (periplasm) | N-Acetyl-D-glucosamine(anhydrous)N-Acetylmuramyl-tetrapeptide [periplasm] + H+ [periplasm] => N-Acetyl-D-glucosamine(anhydrous)N-Acetylmuramyl-tetrapeptide [cytosol] + H+ [cytosol] | several | - | - | -
N-Acetyl-D-glucosamine(anhydrous)N-Acetylmuramyl-tetrapeptide amidase | N-Acetyl-D-glucosamine(anhydrous)N-Acetylmuramyl-tetrapeptide + H2O => L-alanine-D-glutamate-meso-2,6-diaminoheptanedioate-D-alanine + N-Acetyl-D-glucosamine(anhydrous)N-Acetylmuramic acid | cytosol | - | WP_084675062.1 | -
Tetrapeptide L,D-carboxypeptidase | L-alanine-D-glutamate-meso-2,6-diaminoheptanedioate-D-alanine + H2O => L-alanine-D-glutamate-meso-2,6-diaminoheptanedioate + D-Alanine | cytosol | - | - | -
UDP-N-acetylmuramate:L-alanyl-gamma-D-glutamyl-meso-diaminopimelate ligase | L-alanine-D-glutamate-meso-2,6-diaminoheptanedioate + ATP + UDP-N-acetylmuramate => ADP + H+ + Phosphate + UDP-N-acetylmuramoyl-L-alanyl-D-gamma-glutamyl-meso-2,6-diaminopimelate | cytosol | - | - | -
N-Acetyl-D-glucosamine(anhydrous)N-Acetylmuramyl beta -1,4-N-acetylglucosaminidase | N-Acetyl-D-glucosamine(anhydrous)N-Acetylmuramic acid + H2O => N-Acetyl-D-glucosamine + 1,6-anhydrous-N-Acetylmuramate | cytosol | - | WP_035588154.1 | -
N-acetylglucosamine kinase | N-Acetyl-D-glucosamine + ATP => N-Acetyl-D-glucosamine 6-phosphate + ADP + H+ | cytosol | 2.7.1.59 | - | -
1,6-anhydrous-N-Acetylmuramate kinase | 1,6-anhydrous-N-Acetylmuramate + ATP + H2O => N-acetylmuramate 6-phosphate + ADP + H+ | cytosol | - | - | -
N-Acetyl-D-glucosamine(anhydrous)N-Acetylmuramyl-tetrapeptide beta -1,4-N-acetylglucosaminidase | N-Acetyl-D-glucosamine(anhydrous)N-Acetylmuramyl-tetrapeptide + H2O => N-Acetyl-D-glucosamine + 1,6-anhydrous-N-Acetylmuramyl-tetrapeptide | cytosol | - | WP_035588154.1 | -
Anhydrous-N-Acetylmuramyl-tetrapeptide amidase | 1,6-anhydrous-N-Acetylmuramyl-tetrapeptide + H2O => L-alanine-D-glutamate-meso-2,6-diaminoheptanedioate-D-alanine + 1,6-anhydrous-N-Acetylmuramate | cytosol | - | WP_084675062.1 | -
Murein L,D-endopeptidase (murein3px3p) (periplasm) | H2O + Two disacharide linked murein units, tripeptide crosslinked tripeptide (A2pm->A2pm) (middle of chain) => Two linked disacharide tripeptide murein units (uncrosslinked, middle of chain) | periplasm | - | WP_035586330.1 or WP_035587577.1 or WP_035588355.1 or WP_035588358.1 or WP_051904542.1 | -
Murein lytic transglycosylase (murein3p3p) (periplasm) | Two linked disacharide tripeptide murein units (uncrosslinked, middle of chain) => 2 N-Acetyl-D-glucosamine(anhydrous)N-Acetylmuramyl-tripeptide | periplasm | - | WP_035587629.1 or WP_035588885.1 or WP_084675031.1 | -
GlcNAc-anhMurNAc tripeptide transport in via proton symport (periplasm) | N-Acetyl-D-glucosamine(anhydrous)N-Acetylmuramyl-tripeptide [periplasm] + H+ [periplasm] => N-Acetyl-D-glucosamine(anhydrous)N-Acetylmuramyl-tripeptide [cytosol] + H+ [cytosol] | several | - | - | -
N-Acetyl-D-glucosamine(anhydrous)N-Acetylmuramyl-tripeptide amidase | N-Acetyl-D-glucosamine(anhydrous)N-Acetylmuramyl-tripeptide + H2O => L-alanine-D-glutamate-meso-2,6-diaminoheptanedioate + N-Acetyl-D-glucosamine(anhydrous)N-Acetylmuramic acid | cytosol | - | WP_084675062.1 | -
N-Acetyl-D-glucosamine(anhydrous)N-Acetylmuramyl-tripeptide beta -1,4-N-acetylglucosaminidase | N-Acetyl-D-glucosamine(anhydrous)N-Acetylmuramyl-tripeptide + H2O => N-Acetyl-D-glucosamine + 1,6-anhydrous-N-Acetylmuramyl-tripeptide | cytosol | - | WP_035588154.1 | -
Anhydrous-N-Acetylmuramyl-tripeptide amidase | 1,6-anhydrous-N-Acetylmuramyl-tripeptide + H2O => L-alanine-D-glutamate-meso-2,6-diaminoheptanedioate + 1,6-anhydrous-N-Acetylmuramate | cytosol | - | WP_084675062.1 | -

Subsystem: Murein Recycling